One subsystem of AGORA2 Massilibacterium senegalense DSM 100455, a genome-scale metabolic model of Massilibacterium senegalense DSM 100455, version 2.01: 11 reactions and 12 genes.
Reactions are grouped by the subsystem they have in other AGORA2 strains.

- 2 Acetyl-CoA ⇌ Acetoacetyl-CoA + Coenzyme A in the cytoplasm. Acetyl Coenzyme A C-Acetyltransferase (EC 2.3.1.9), encoded by BN1372_RS11470 or BN1372_RS01980 or BN1372_RS01980 or BN1372_RS11470 or BN1372_RS12910.
- chorismate + L-glutamine → anthranilate + L-glutamate + proton + Pyruvate in the cytoplasm. anthranilate synthase (EC 4.1.3.27), encoded by BN1372_RS07720.
- anthranilate + 5-Phospho-alpha-D-ribose 1-diphosphate → Diphosphate + N-(5-Phospho-D-ribosyl)anthranilate in the cytoplasm. anthranilate phosphoribosyltransferase (EC 2.4.2.18), encoded by BN1372_RS07715.
- N-(5-Phospho-D-ribosyl)anthranilate ⇌ 1-(2-Carboxyphenylamino)-1-deoxy-D-ribulose 5-phosphate in the cytoplasm. phosphoribosylanthranilate isomerase (EC 5.3.1.24), encoded by BN1372_RS07705.
- 1-(2-Carboxyphenylamino)-1-deoxy-D-ribulose 5-phosphate + proton → C-(3-Indolyl)-glycerol 3-phosphate + Carbon dioxide + Water in the cytoplasm. indole-3-glycerol-phosphate synthase (EC 4.1.1.48), encoded by BN1372_RS07710.
- C-(3-Indolyl)-glycerol 3-phosphate + L-serine → Glyceraldehyde 3-phosphate + Water + L-tryptophan in the cytoplasm. tryptophan synthase (indoleglycerol phosphate) (EC 4.2.1.20), encoded by (BN1372_RS02355 or BN1372_RS07700) and BN1372_RS07695.
- C-(3-Indolyl)-glycerol 3-phosphate ⇌ Glyceraldehyde 3-phosphate + Indole in the cytoplasm. (1S,2R)-1-C-(indol-3-yl)glycerol 3-phosphate (EC 4.2.1.20), encoded by BN1372_RS07695 and (BN1372_RS02355 or BN1372_RS07700).
- Indole + L-serine → Water + L-tryptophan in the cytoplasm. tryptophan synthase (indole) (EC 4.2.1.122, 4.2.1.20), encoded by BN1372_RS07695 and (BN1372_RS07700 or BN1372_RS02355).
- Water + L-tryptophan → Indole + Ammonium + Pyruvate in the cytoplasm. Tryptophanase (L-tryptophan) irreversible, encoded by BN1372_RS06850.
- chorismate + Ammonium → anthranilate + Water + proton + Pyruvate in the cytoplasm. anthranilate synthase 2 (EC 4.1.3.27), encoded by BN1372_RS07720.
- N-formyl-L-kynurenine + Water → L-kynurenine + Formate + proton in the cytoplasm. N-Formyl-L-Kynurenine Amidohydrolase (EC 3.5.1.9), encoded by BN1372_RS09230.

Subsystem: Tryptophan metabolism